Organism: Corvus moneduloides. Proteins placed by automatic annotation (unreviewed entries).

Member: molybdopterin molybdotransferase (EC 2.10.1.1); molybdopterin adenylyltransferase (EC 2.7.7.75). Genes: GPHN (A0A8C3EWD1)
  adenylyl-molybdopterin + molybdate = Mo-molybdopterin + AMP + H(+) [RHEA:35047]
  molybdopterin + ATP + H(+) = adenylyl-molybdopterin + diphosphate [RHEA:31331]
Member: molybdopterin-synthase adenylyltransferase (EC 2.7.7.80); molybdopterin synthase sulfurtransferase (EC 2.8.1.11). Genes: MOCS3 (A0A8C3D929)
  [molybdopterin-synthase sulfur-carrier protein]-C-terminal Gly-Gly + ATP + H(+) = [molybdopterin-synthase sulfur-carrier protein]-C-terminal Gly-Gly-AMP + diphosphate [RHEA:43616]
  [molybdopterin-synthase sulfur-carrier protein]-C-terminal Gly-Gly-AMP + S-sulfanyl-L-cysteinyl-[cysteine desulfurase] + AH2 = [molybdopterin-synthase sulfur-carrier protein]-C-terminal-Gly-aminoethanethioate + L-cysteinyl-[cysteine desulfurase] + A + AMP + 2 H(+) [RHEA:48612]
Member: cyclic pyranopterin monophosphate synthase (EC 4.6.1.17); GTP 3',8-cyclase (EC 4.1.99.22). Genes: MOCS1 (A0A8C3DX88)
  (8S)-3',8-cyclo-7,8-dihydroguanosine 5'-triphosphate = cyclic pyranopterin phosphate + diphosphate [RHEA:49580]
  GTP + AH2 + S-adenosyl-L-methionine = (8S)-3',8-cyclo-7,8-dihydroguanosine 5'-triphosphate + 5'-deoxyadenosine + L-methionine + A + H(+) [RHEA:49576]
Other members. Genes: LOC116438353 (A0A8C3DBD5)

Pathway: molybdopterin biosynthesis (cofactor biosynthesis) in Corvus moneduloides.
